L-cysteine biosynthesis in Paramylibacter kogurei

Class: Amino-acid biosynthesis. Proteins placed by automatic annotation (unreviewed entries).

Sub-pathway: L-cysteine from L-serine
Step 1 of 2: serine O-acetyltransferase (EC 2.3.1.30). Genes: BFP76_07310 (A0A2G5K7F7)
  L-serine + acetyl-CoA = O-acetyl-L-serine + CoA [RHEA:24560]
